RNA degradation - Pluralibacter gergoviae
KEGG pathway pge03018
Organism: Pluralibacter gergoviae (Prokaryotes > Bacteria > Enterobacteria > Pluralibacter)
Genes are placed on KEGG's reference pathway by orthology. The organism may not use every step.
Class: Genetic Information Processing > Folding, sorting and degradation

## Genes
  LG71_09160: RNA pyrophosphohydrolase [K08311; EC 3.6.1.-]
  rne (LG71_18965): ribonuclease E [K08300; EC 3.1.26.12]
  LG71_04885: ATP-dependent RNA helicase RhlB [K03732; EC 5.6.2.7]
  LG71_03110: phosphopyruvate hydratase [K01689; EC 4.2.1.11]
  eno (LG71_09445): phosphopyruvate hydratase [K01689; EC 4.2.1.11]
  LG71_01010: polyribonucleotide nucleotidyltransferase [K00962; EC 2.7.7.8]
  LG71_20800: ATP-dependent RNA helicase RhlE [K11927; EC 5.6.2.7]
  LG71_07035: exoribonuclease R [K12573; EC 3.1.13.1]
  LG71_01000: DEAD/DEAH box helicase [K05592; EC 5.6.2.7]
  LG71_05070: ATP-dependent DNA helicase RecQ [K03654; EC 5.6.2.4]
  rho (LG71_04900): transcription termination factor Rho [K03628]
  LG71_04645: ATP-dependent 6-phosphofructokinase [K00850; EC 2.7.1.11]
  dnaK (LG71_24940): molecular chaperone DnaK [K04043]
  groEL (LG71_06310): molecular chaperone GroEL [K04077; EC 5.6.1.7]
  hfq (LG71_07000): RNA chaperone Hfq [K03666]
  LG71_11075: RNA degradosome polyphosphate kinase [K00937; EC 2.7.4.1]
  pcnB (LG71_24345): poly(A) polymerase I [K00970; EC 2.7.7.19]
